Clusters of the STRING functional association network
Organism: Aggregatibacter actinomycetemcomitans

rRNA-binding: rpsQ, rpsJ, rpsD, rpsK, rpsN
GlnD PII-uridylyltransferase, and Nitrogen metabolism: glnE, glnD, glnA, glnB, AMQ94588.1
Proline metabolic process, and Transmembrane helix: AMQ93497.1, AMQ93498.1, AMQ93499.1, AMQ94069.1, AMQ94073.1, AMQ94074.1
Mixed, incl. Protein stabilization, and Polymerase beta, nucleotidyltransferase: AMQ94035.1, AMQ94036.1, AMQ94037.1, rsmA, AMQ94040.1
Mixed, incl. Iron-sulfur cluster assembly, and TRAM domain: sfsA, map, erpA, AMQ93286.1, grxD, cyaY, AMQ93962.1, AMQ93963.1, dusC, djlA, AMQ93975.1, AMQ93976.1, AMQ95141.1, recO, rlmD, AMQ93982.1, AMQ93983.1, nfuA, apbC, iscX, fdx, hscA, hscB, iscA, iscU, iscS, iscR, miaB, AMQ94935.1
Iron-sulfur cluster assembly, and 2 iron, 2 sulfur cluster binding: sfsA, map, erpA, AMQ93286.1, grxD, cyaY, AMQ93962.1, AMQ93963.1, nfuA, apbC, iscX, fdx, hscA, hscB, iscA, iscU, iscS, iscR, miaB, AMQ94935.1
Iron-sulfur cluster assembly: cyaY, nfuA, iscX, fdx, hscA, hscB, iscA, iscU, iscS, iscR
Iron-sulfur cluster assembly: iscX, fdx, hscA, hscB, iscA
Mixed, incl. BolA protein, and Peptidase M24: sfsA, map, erpA, AMQ93286.1, grxD, AMQ93962.1, AMQ93963.1
Mixed, incl. TerB-like, and tRNA nucleotidyltransferase activity: dusC, djlA, AMQ93975.1, AMQ93976.1, AMQ95141.1
Mixed, incl. Membrane assembly, and Negative regulation of cellular process: AMQ93118.1, seqA, lapB, lapA, AMQ93249.1, AMQ93330.1, AMQ93334.1, mutH, bamC, fadR, nhaB, dsbB, mltF, rraB, AMQ93734.1, bamD, lptD, AMQ93837.1, AMQ93839.1, rseB, AMQ93841.1, rpoE, AMQ93843.1, AMQ93844.1, bamA, AMQ95136.1, bamE, yejK, AMQ95138.1, AMQ93941.1, uspA, metJ, nqrM, ftsN, lptE, oxyR-like, fabR, brnQ, yihI, AMQ94302.1, hemN, nlpI, AMQ94530.1, AMQ94719.1, smrB, proQ
Mixed, incl. Membrane assembly, and Regulation of lipid metabolic process: AMQ93118.1, seqA, lapB, lapA, AMQ93249.1, AMQ93334.1, mutH, bamC, fadR, nhaB, dsbB, rraB, bamD, lptD, bamA, AMQ95136.1, bamE, yejK, AMQ95138.1, AMQ93941.1, uspA, metJ, nqrM, ftsN, lptE, oxyR-like, fabR, brnQ, yihI, AMQ94302.1, hemN, nlpI, AMQ94530.1, AMQ94719.1, smrB, proQ
Mixed, incl. Negative regulation of cellular metabolic process, and Single-stranded RNA binding: seqA, AMQ93249.1, mutH, fadR, nhaB, dsbB, rraB, yejK, AMQ95138.1, AMQ93941.1, metJ, nqrM, oxyR-like, fabR, brnQ, yihI, AMQ94302.1, hemN, nlpI, AMQ94530.1, AMQ94719.1, smrB, proQ
Mixed, incl. Negative regulation of cellular metabolic process, and Single-stranded RNA binding: seqA, AMQ93249.1, mutH, rraB, yejK, AMQ95138.1, AMQ93941.1, metJ, oxyR-like, fabR, yihI, AMQ94302.1, hemN, nlpI, AMQ94530.1, smrB, proQ
Mixed, incl. Ribbon-helix-helix, and Single-stranded RNA binding: seqA, AMQ93249.1, mutH, rraB, yejK, AMQ95138.1, AMQ93941.1, metJ, nlpI, AMQ94530.1, smrB, proQ
Mixed, incl. Ribbon-helix-helix, and Viral process: seqA, AMQ93249.1, mutH, rraB, metJ, nlpI, proQ
Mixed, incl. Membrane assembly, and UspA: AMQ93118.1, lapB, lapA, AMQ93334.1, bamC, bamD, lptD, bamA, AMQ95136.1, bamE, uspA, ftsN, lptE
Mixed, incl. SPOR domain, and Lipopolysaccharide binding: lapB, lapA, lptD, ftsN, lptE
rRNA-binding: rplP, rpsC, rplV, rpsS, rplB, rplW, rplD, rplC
Mixed, incl. Sigma-70, region 4, and Small multidrug resistance protein: AMQ93839.1, rseB, AMQ93841.1, rpoE, AMQ93843.1, AMQ93844.1
Lipid transport, and Permease LptG/LptF-related: lptF, lptG, AMQ93510.1, ptsN, lptB, lptA, lptC, mlaF, mlaE, mlaD, mlaC, AMQ93519.1, AMQ93520.1
Permease LptG/LptF-related, and Lipopolysaccharide transport: lptF, lptG, lptB, lptA, lptC
Phospholipid transport: mlaF, mlaE, mlaD, mlaC, AMQ93519.1
Mixed, incl. Palmitate, and RNA repair: AMQ93379.1, AMQ93380.1, AMQ93381.1, cca, lolB
Mixed, incl. Septation, and Flavodoxin: AMQ93785.1, AMQ93786.1, AMQ93787.1, pepP, zapB, mioC
Mixed, incl. Porin activity, and Bacteriocin transport: ompA, AMQ93335.1, ompA-2, AMQ93476.1, AMQ93869.1, exbB, exbD, AMQ94054.1, AMQ94255.1, ybgC, tolQ, tolR, tolA, tolB, pal
Bacteriocin transport, and Biopolymer transport protein ExbD/TolR: tolQ, tolR, tolA, tolB, pal
OmpA-like transmembrane domain, and Protein stabilization: ompA, ompA-2, AMQ93476.1, AMQ93869.1, AMQ94255.1
Porphyrin and chlorophyll metabolism, and HD/PDEase domain: hemL, hemH, hemA, hemG, AMQ93732.1, hemB, AMQ93909.1, AMQ93910.1, AMQ93911.1, hemC, AMQ93913.1, AMQ93915.1, AMQ93916.1, ppx, hemE, relA, crp, cpdA, gltX
Porphyrin and chlorophyll metabolism: hemL, hemH, hemA, hemG, AMQ93732.1, hemB, AMQ93909.1, AMQ93910.1, AMQ93911.1, hemC, hemE, gltX
Heme metabolic process: AMQ93909.1, AMQ93910.1, AMQ93911.1, hemC, hemE
Mixed, incl. HD/PDEase domain, and Crp-type HTH domain: AMQ93913.1, AMQ93915.1, AMQ93916.1, ppx, relA, crp, cpdA
Mixed, incl. DsrEFH-like, and YheO-like: sprT, AMQ94106.1, tusC, tusD, AMQ94109.1, AMQ94110.1, slyX, AMQ94893.1, AMQ94895.1, sixA
rRNA-binding: rpsM, secY, rplO, rpmD, rpsE, rplR, rplF, rpsH, rplE, rplX, rplN
DsrEFH-like, and YheO-like: AMQ94106.1, tusC, tusD, AMQ94109.1, AMQ94110.1
rRNA-binding: rpsM, rplF, rpsH, rplE, rplX, rplN
Mixed, incl. Regulation of cell shape, and Cytokinesis: AMQ93234.1, mrcB, AMQ93406.1, pbpC, AMQ93463.1, mpl, murA, lspA, AMQ93668.1, AMQ93669.1, ribF, murJ, zipA, asnC, mreD, mreC, AMQ93795.1, AMQ94008.1, rsfS, rlmH, mrdA, rodA, rlpA, AMQ94096.1, AMQ94097.1, lipB, lipA, murB, ftsX, ftsE, murI, ftsB, AMQ94446.1, trpR, mtgA, ftsZ, ftsA, ftsQ, ddl, murC, murG, ftsW, murD, mraY, murF, murE, ftsI, ftsL, rsmH, mraZ, envC, AMQ94562.1, lrp, AMQ94801.1, lolA, AMQ94803.1, dacB, minC, AMQ95095.1
Mixed, incl. Regulation of cell shape, and Cytokinesis: AMQ93234.1, mrcB, AMQ93406.1, pbpC, AMQ93463.1, mpl, murA, zipA, asnC, mreD, mreC, AMQ93795.1, AMQ94008.1, rsfS, rlmH, mrdA, rodA, rlpA, AMQ94096.1, AMQ94097.1, lipB, lipA, murB, ftsX, ftsE, murI, ftsB, AMQ94446.1, trpR, mtgA, ftsZ, ftsA, ftsQ, ddl, murC, murG, ftsW, murD, mraY, murF, murE, ftsI, ftsL, rsmH, mraZ, envC, AMQ94562.1, lrp, AMQ94801.1, lolA, AMQ94803.1, dacB, minC
Regulation of cell shape, and Cytokinesis: AMQ93234.1, mrcB, AMQ93406.1, pbpC, AMQ93463.1, mpl, murA, zipA, mreD, mreC, AMQ93795.1, AMQ94008.1, rsfS, rlmH, mrdA, rodA, rlpA, AMQ94096.1, AMQ94097.1, lipB, lipA, murB, ftsX, ftsE, murI, ftsB, AMQ94446.1, trpR, mtgA, ftsZ, ftsA, ftsQ, ddl, murC, murG, ftsW, murD, mraY, murF, murE, ftsI, ftsL, rsmH, mraZ, envC, AMQ94562.1, dacB, minC
Regulation of cell shape, and Cell division site: mrcB, AMQ93406.1, pbpC, AMQ93463.1, mpl, murA, zipA, mreD, mreC, AMQ93795.1, AMQ94008.1, mrdA, rodA, murB, ftsX, ftsE, murI, ftsB, ftsZ, ftsA, ftsQ, ddl, murC, murG, ftsW, murD, mraY, murF, murE, ftsI, ftsL, rsmH, mraZ, envC, AMQ94562.1, minC
